MapMan bin: Protein homeostasis > ubiquitin-proteasome system > ubiquitin-fold protein deconjugation > ubiquitin deconjugation > UBP deubiquitinase activities > deubiquitinase (UBP15-21)
Species: Oryza sativa ssp. japonica
Database: MapMan bin assignment (PLAZA 5.0)
Identifier: 19.2.3.1.1.6
Parent bin: Protein homeostasis > ubiquitin-proteasome system > ubiquitin-fold protein deconjugation > ubiquitin deconjugation > UBP deubiquitinase activities

Genes assigned to this bin (4):
- LOC4328857 (ubiquitin C-terminal hydrolase 15-like)
- LOC4341708 (ubiquitin carboxyl-terminal hydrolase 15)
- LOC4345840 (ubiquitin carboxyl-terminal hydrolase 17)
- LOC4347307 (ubiquitin carboxyl-terminal hydrolase 17)
